L-tyrosine biosynthesis in Streptomyces cadmiisoli

Class: Amino-acid biosynthesis. Proteins placed by automatic annotation (unreviewed entries).

Sub-pathway: (4-hydroxyphenyl)pyruvate from prephenate (NAD(+) route)
Step 1 of 1: prephenate dehydrogenase (EC 1.3.1.12). Genes: DN051_29790 (A0A2Z4J6P1)
  prephenate + NAD(+) = 3-(4-hydroxyphenyl)pyruvate + CO2 + NADH [RHEA:13869]
